Organism: Methanosarcina barkeri MS. Proteins placed by automatic annotation (unreviewed entries).

Sub-pathway: FMN from riboflavin (CTP route)
Step 1 of 1: CTP-dependent riboflavin kinase (EC 2.7.1.161). Genes: ribK (MSBRM_0443, A0A0E3LMQ7)
  riboflavin + CTP = CDP + FMN + H(+) [RHEA:25021]

Pathway: FMN biosynthesis (cofactor biosynthesis) in Methanosarcina barkeri MS.
